Organism: Thalassolituus oleivorans MIL-1, genome GCF_000355675.1 (Gammaproteobacteria); 8 of 37 orthologous groups of one pathway present.

- FlgN, Flagellar biosynthesis/type III secretory pathway chaperone FlgN (COG3418): TOL_RS12540 (WP_015487714.1, 156 aa)
- MltE, Lytic murein transglycosylase or regulatory protein (may contain LysM/invasin domain), includes type III secretion system proteins IagB/IpgF/YsaH (COG0741): TOL_RS04905 (WP_015486189.1, 358 aa), TOL_RS06910 (WP_015486591.1, 203 aa), TOL_RS08900 (WP_025265472.1, 516 aa), TOL_RS13660 (WP_015487939.1, 648 aa)
- SctL, Flagellar biosynthesis/Type III secretion system stator protein FliH/YscL/OrgB/HrpE, SctL family (COG1317): TOL_RS12150 (WP_015487632.1, 358 aa)
- SctN, Flagellar biosynthesis/Type III secretion system ATPase FliI/YscN/InvC/EscN, SctN family (COG1157): TOL_RS12145 (WP_015487631.1, 443 aa)
- SctQ, Flagellar biosynthesis/Type III secretion system protein FliN/YscQ/SpaO/HrcQ, SctQ family (COG1886): TOL_RS12065 (WP_015487615.1, 180 aa)
- YlqH, Type III secretion system substrate exporter, FlhB-like (COG2257): TOL_RS05170 (WP_015486241.1, 94 aa)
- YopM, Type III secretion system effector YopM, contains leucine-rich repeats (COG4886): TOL_RS06715 (WP_015486551.1, 219 aa)
- YopT, Type III secretion system effector YopT, cysteine protease C58 family (COG6029): TOL_RS08980 (WP_015487003.1, 217 aa)
Not found in this genome: LcrH (COG6021), LcrQ (COG6030), SctA (COG6009), SctB (COG6010), SctD (COG6011), SctE (COG5613), SctF (COG6012), SctG (COG3126), SctI (COG6013), SctJ (COG4669), SctK (COG6014), SctO (COG6015), SctP (COG6016), SctR (COG4790), SctS (COG4794), SctT (COG4791), SctU (COG4792), SctV (COG4789), SctW (COG6017), SycN (COG6023), TyeA (COG6024), YopE (COG6025), YopH (COG5599), YopP (COG6026), YopR (COG6028), YscB (COG6020), YscE (COG6019), YscG (COG6018), YscX (COG6022)

Pathway or system: Type III secretion system.
